Selenocysteinyl-tRNA(Sec) biosynthesis in Paraplanobispora siamensis

Class: Aminoacyl-tRNA biosynthesis. Proteins placed by automatic annotation (unreviewed entries).

Sub-pathway: L-seryl-tRNA(Sec) from L-serine and tRNA(Sec)
Step 1 of 1: serine--tRNA ligase (EC 6.1.1.11). Genes: serS (Psi01_44760, A0A8J3SJQ5)
  tRNA(Sec) + L-serine + ATP = L-seryl-tRNA(Sec) + AMP + diphosphate + H(+) [RHEA:42580]
  tRNA(Ser) + L-serine + ATP = L-seryl-tRNA(Ser) + AMP + diphosphate + H(+) [RHEA:12292]

Sub-pathway: selenocysteinyl-tRNA(Sec) from L-seryl-tRNA(Sec) (bacterial route)
Step 1 of 1: L-seryl-tRNA(Sec) selenium transferase (EC 2.9.1.1). Genes: selA (Psi01_63320, A0A8J3WPH4)
  L-seryl-tRNA(Sec) + selenophosphate + H(+) = L-selenocysteinyl-tRNA(Sec) + phosphate [RHEA:22728]
